L-valine biosynthesis in Paracoccus alcaliphilus

Class: Amino-acid biosynthesis. Proteins placed by automatic annotation (unreviewed entries).

Sub-pathway: L-valine from pyruvate
Step 1 of 4: acetolactate synthase (EC 2.2.1.6). Genes: SAMN04489859_101187 (A0A1H8I367), SAMN04489859_101186 (A0A1H8I479)
  2 pyruvate + H(+) = (2S)-2-acetolactate + CO2 [RHEA:25249]
Step 2 of 4: ketol-acid reductoisomerase (NADP(+)) (EC 1.1.1.86); ketol-acid reductoisomerase [NAD(P)(+)] (EC 1.1.1.383). Genes: ilvC (SAMN04489859_101715, A0A1H8JGG9)
  (2R)-2,3-dihydroxy-3-methylbutanoate + NADP(+) = (2S)-2-acetolactate + NADPH + H(+) [RHEA:22068]
  (2R,3R)-2,3-dihydroxy-3-methylpentanoate + NADP(+) = (S)-2-ethyl-2-hydroxy-3-oxobutanoate + NADPH + H(+) [RHEA:13493]
Step 3 of 4: dihydroxy-acid dehydratase (EC 4.2.1.9). Genes: ilvD (SAMN04489859_101712, A0A1H8JFR7)
  (2R,3R)-2,3-dihydroxy-3-methylpentanoate = (S)-3-methyl-2-oxopentanoate + H2O [RHEA:27694]
  (2R)-2,3-dihydroxy-3-methylbutanoate = 3-methyl-2-oxobutanoate + H2O [RHEA:24809]
Step 4 of 4: branched-chain-amino-acid transaminase (EC 2.6.1.42). Genes: ilvE (SAMN04489859_101212, A0A1H8IB14)
  L-isoleucine + 2-oxoglutarate = (S)-3-methyl-2-oxopentanoate + L-glutamate [RHEA:24801]
  L-leucine + 2-oxoglutarate = 4-methyl-2-oxopentanoate + L-glutamate [RHEA:18321]
  L-valine + 2-oxoglutarate = 3-methyl-2-oxobutanoate + L-glutamate [RHEA:24813]
